Organism: Variovorax gossypii. Proteins placed by automatic annotation (unreviewed entries).

Sub-pathway: XMP from IMP
Step 1 of 1: IMP dehydrogenase (EC 1.1.1.205). Genes: guaB (EJP69_03420, A0A3S0QCI3)
  IMP + NAD(+) + H2O = XMP + NADH + H(+) [RHEA:11708]

Pathway: XMP biosynthesis via de novo pathway (purine metabolism) in Variovorax gossypii.
